superpathway of thiamine diphosphate biosynthesis III (eukaryotes)

Organism: Arabidopsis lyrata
Source: AlyrataCyc enzyme list, placed on PMN pathways by enzyme name (computationally predicted pathway/genome database)

Reaction steps:
[4-amino-2-methyl-5-diphosphomethylpyrimidine biosynthesis]
1. S-adenosyl-L-methionine + 5-amino-1-(5-phospho-β-D-ribosyl)imidazole => 4-amino-2-methyl-5-(phosphooxymethyl)pyrimidine + 5'-deoxyadenosine + L-methionine + formate + carbon monoxide + 3 H+ (EC 4.1.99.17; PYRIMSYN1-RXN)
   enzyme: phosphomethylpyrimidine synthase, encoded by AL4G24380
2. 4-amino-2-methyl-5-(phosphooxymethyl)pyrimidine + ATP => 4-amino-2-methyl-5-(diphosphooxymethyl)pyrimidine + ADP (EC 2.7.4.7; PYRIMSYN3-RXN)
   enzyme: phosphomethylpyrimidine kinase, encoded by AL1G36500
[thiazole biosynthesis III (eukaryotes)]
3. glycine + a [protein]-L-cysteine + NAD+ => 2-carboxylate-4-methyl-5-beta-(ethyl adenosine 5-diphosphate) thiazole + nicotinamide + a [protein]-2-aminoprop-2-enoate + 3 H2O + 2 H+ (EC 2.4.2.60; RXNQT-4300)
   enzyme: thiazole synthase (eucaryotic), encoded by AL8G30200
4. 2-carboxylate-4-methyl-5-beta-(ethyl adenosine 5-diphosphate) thiazole + H2O => AMP + 4-methyl-5-(2-phosphooxyethyl)thiazole + CO2 + H+ (RXNQT-4301)
   enzyme: 4-methyl-5-(2-phosphonooxyethyl)thiazole synthase, encoded by AL8G30200
[thiamine diphosphate biosynthesis IV (eukaryotes)]
5. 4-methyl-5-(2-phosphooxyethyl)thiazole + 4-amino-2-methyl-5-(diphosphooxymethyl)pyrimidine + H+ => thiamine phosphate + diphosphate (EC 2.5.1.3; THI-P-SYN-RXN)
   enzyme: thiamine phosphate synthase, encoded by AL5G16180, AL1G34110, AL1G36500, AL8G17720
6. thiamine phosphate + H2O => thiamine + phosphate (EC 3.1.3.100; RXNQT-4191)
   no enzyme is linked to this step in the database
7. thiamine + ATP => H+ + thiamine diphosphate + AMP (EC 2.7.6.2; THIAMIN-PYROPHOSPHOKINASE-RXN)
   enzyme: thiamine pyrophosphokinase, encoded by AL6G30960, AL6G30950, AL4G43830, AL1G12300

Genes (10): AL4G24380, AL1G36500, AL8G30200, AL5G16180, AL1G34110, AL8G17720, AL6G30960, AL6G30950, AL4G43830, AL1G12300

Identifier: THISYNARA-PWY
Synonyms: vitamin B1 biosynthesis IV (eukaryotes); thiamine diphosphate biosynthesis (plants)
Pathway class: Thiamine Biosynthesis
Sub-pathways: thiazole biosynthesis III (eukaryotes); thiamine diphosphate biosynthesis IV (eukaryotes); 4-amino-2-methyl-5-diphosphomethylpyrimidine biosynthesis
Evidence in the reference record: computational

Summary (from the reference record of this pathway):
General Background Thiamine diphosphate, also known as vitamin B1, is known to play a fundamental role in energy metabolism. It is an essential cofactor for a variety of enzymes such as transketolase, pyruvate dehydrogenase, pyruvate decarboxylase, and α-ketoglutarate dehydrogenase [PMID 15326535]. Its discovery followed from the original early research on the anti-beriberi factor found in rice bran. Beriberi, a neurological disease, was particularly prevalent in Asia, where the refining of rice resulted in the removal of the thiamine-containing husk. Thiamine is synthesized de novo by microorganisms, plants and some lower eukaryotes (e.g. Plasmodium), but not by higher eukaryotes, which must obtain it through their diet. About This Pathway The thiamine biosynthesis pathway illustrated here has been most extensively studied in the yeast Saccharomyces cerevisiae and the plant Arabidopsis thaliana col. Thiamine phosphate is formed by the coupling of two moieties, the pyrimidine 4-amino-2-methyl-5-(diphosphomethyl)pyrimidine and the thiazole 4-methyl-5-(2-phosphooxyethyl)thiazole, which are produced by two different pathways. In eukaryotes thiamine phosphate is first dephosphorylated intothiamine, which is diphosphorylated to thiamine diphosphate, the activive form of thiamine. The occurrence of thiamine triphosphate in plants has also been demonstrated; however the physiological function of that compound remains to be shown [PMID 12943234]. While many of the enzymes involved in eukaryotic thiamine biosynthesis have been identified, most of the enzymes have not been extensively characterized at a biochemical level. Moreover, several steps in the pathway require further clarification. For example, the source of the sulfur in thiazole has not been identified, and the gene encoding the putative TMP phosphatase has not been discovered. The subcellular compartmentalization of thiamine biosynthesis is also a subject of on-going investigation. The Arabidopsis proteins TH1, ThiC, and TH1 all localize to the chloroplasts [PMID 18048325, 18332905, 17174261, 11575719], but THI1 can also localize to the mitochondria [PMID 11575719]. The downstream TPK1 and TPK2 enzymes are both cytosolic in Arabidopsis [PMID 17611796], suggesting that intermediates in the vitamin B1 biosynthesis pathway may need to be transported out of organelles for thiamine diphosphate synthesis to be completed. In addition, because TPP is used as a cofactor for enzymes present in different organelles, TPP transporters likely exist as well [PMID 17611796].
